# Cell cycle organisation > cytokinesis > preprophase microtubule organization > microtubule orientation regulator (CLASP)

Organism: Populus trichocarpa
Source: MapMan bin assignment (PLAZA 5.0)

Genes assigned to this bin (1):
- LOC7471196 (CLIP-associated protein)

Identifier: 13.4.1.4
Parent bin: Cell cycle organisation > cytokinesis > preprophase microtubule organization
